Pathway: Phosphotransferase system (PTS) - Sandaracinus amylolyticus
KEGG pathway samy02060
Organism: Sandaracinus amylolyticus (Prokaryotes > Bacteria > Myxococcota > Sandaracinus)
Derived from the reference map by orthology, which does not show that the pathway is active here.
Class: Environmental Information Processing > Membrane transport

Interactions and regulation (reference wiring, genes placed by orthology)
Key: -> activation, -| inhibition, => induced expression, =| repressed expression, --- binding, -+- dissociation, ..> indirect effect, -/- lost interaction, ... state change.
DB32_003096 [ptsI] -> DB32_003095 [ptsH] (phosphorylation)
Nitrogen is linked to DB32_004691 [ptsN]/DB32_004957 [ptsN] (relation type not given)

Genes
DB32_003096: Phosphoenolpyruvate-protein phosphotransferase of PTS system [K08483; EC 2.7.3.9]
DB32_003095: Phosphotransferase system, phosphocarrier protein HPr [K02784]
DB32_005555: Phosphocarrier protein kinase/phosphorylase [K08484; EC 2.7.3.9]
DB32_004691: PTS IIA-like nitrogen-regulatory protein PtsN [K02806; EC 2.7.1.-]
DB32_004957: Transcriptional regulator, XRE family protein [K02806; EC 2.7.1.-]
